Isopentenyl diphosphate biosynthesis via mevalonate pathway in Tetragenococcus muriaticus 3MR10-3

Class: Isoprenoid biosynthesis. Proteins placed by automatic annotation (unreviewed entries).

Other members. Genes: TMU3MR103_0215 (A0A091C7T2), TMU3MR103_0218 (A0A091C9J2)
